Terpenoid backbone biosynthesis - Halalkalibacter krulwichiae
KEGG pathway bkw00900
Organism: Halalkalibacter krulwichiae (Prokaryotes > Bacteria > Bacilli > Halalkalibacter)
Genes are placed on KEGG's reference pathway by orthology. The organism may not use every step.
Class: Metabolism > Metabolism of terpenoids and polyketides

C10-C20 isoprenoid biosynthesis, bacteria (module M00364, complete in this genome):
1. Dimethylallyl diphosphate + Isopentenyl diphosphate => Geranyl diphosphate. Dimethylallyl diphosphate + Isopentenyl diphosphate <=> Diphosphate + Geranyl diphosphate (R01658, EC 2.5.1.1). Catalysed by geranylgeranyl diphosphate synthase, type II: BkAM31D_16870.
2. Geranyl diphosphate + Isopentenyl diphosphate => trans,trans-Farnesyl diphosphate. Geranyl diphosphate + Isopentenyl diphosphate <=> Diphosphate + trans,trans-Farnesyl diphosphate (R02003, EC 2.5.1.10). Catalysed by geranylgeranyl diphosphate synthase, type II: BkAM31D_16870.
3. trans,trans-Farnesyl diphosphate + Isopentenyl diphosphate => Geranylgeranyl diphosphate. trans,trans-Farnesyl diphosphate + Isopentenyl diphosphate <=> Diphosphate + Geranylgeranyl diphosphate (R02061, EC 2.5.1.29). Catalysed by geranylgeranyl diphosphate synthase, type II: BkAM31D_16870.

C5 isoprenoid biosynthesis, non-mevalonate pathway (module M00096, partly present):
1. D-Glyceraldehyde 3-phosphate + Pyruvate <=> 1-Deoxy-D-xylulose 5-phosphate. Pyruvate + D-Glyceraldehyde 3-phosphate <=> 1-Deoxy-D-xylulose 5-phosphate + CO2 (R05636, EC 2.2.1.7). Catalysed by 1-deoxy-D-xylulose-5-phosphate synthase: dxs (BkAM31D_16855).
2. 1-Deoxy-D-xylulose 5-phosphate => 2-C-Methyl-D-erythritol 4-phosphate. 2-C-Methyl-D-erythritol 4-phosphate + NADP+ <=> 1-Deoxy-D-xylulose 5-phosphate + NADPH + H+ (R05688, EC 1.1.1.267). Catalysed by 1-deoxy-D-xylulose-5-phosphate reductoisomerase: dxr (BkAM31D_14610).
3. 2-C-Methyl-D-erythritol 4-phosphate => 4-(Cytidine 5'-diphospho)-2-C-methyl-D-erythritol. 2-C-Methyl-D-erythritol 4-phosphate + CTP <=> 4-(Cytidine 5'-diphospho)-2-C-methyl-D-erythritol + Diphosphate (R05633, EC 2.7.7.60). Catalysed by 2-C-methyl-D-erythritol 4-phosphate cytidylyltransferase: ispD (BkAM31D_00590).
4. 4-(Cytidine 5'-diphospho)-2-C-methyl-D-erythritol => 2-Phospho-4-(cytidine 5'-diphospho)-2-C-methyl-D-erythritol. 4-(Cytidine 5'-diphospho)-2-C-methyl-D-erythritol + ATP <=> 2-Phospho-4-(cytidine 5'-diphospho)-2-C-methyl-D-erythritol + ADP (R05634, EC 2.7.1.148). Catalysed by 4-diphosphocytidyl-2-C-methyl-D-erythritol kinase: ispE (BkAM31D_00300).
5. 2-Phospho-4-(cytidine 5'-diphospho)-2-C-methyl-D-erythritol => 2-C-Methyl-D-erythritol 2,4-cyclodiphosphate. Reaction R05637. No gene is listed for this step.
6. 2-C-Methyl-D-erythritol 2,4-cyclodiphosphate => 1-Hydroxy-2-methyl-2-butenyl 4-diphosphate. 2-C-Methyl-D-erythritol 2,4-cyclodiphosphate + 2 Reduced ferredoxin <=> 1-Hydroxy-2-methyl-2-butenyl 4-diphosphate + H2O + 2 Oxidized ferredoxin (R08689, EC 1.17.7.1). Catalysed by (E)-4-hydroxy-3-methylbut-2-enyl-diphosphate synthase: ispG (BkAM31D_05575). Alternatively: 1-Hydroxy-2-methyl-2-butenyl 4-diphosphate + H2O + Oxidized flavodoxin <=> 2-C-Methyl-D-erythritol 2,4-cyclodiphosphate + Reduced flavodoxin (R10859, EC 1.17.7.3). Catalysed by (E)-4-hydroxy-3-methylbut-2-enyl-diphosphate synthase: ispG.
7. 1-Hydroxy-2-methyl-2-butenyl 4-diphosphate => Isopentenyl diphosphate. 1-Hydroxy-2-methyl-2-butenyl 4-diphosphate + 2 Reduced ferredoxin + 2 H+ <=> Isopentenyl diphosphate + 2 Oxidized ferredoxin + H2O (R05884, EC 1.17.7.4). Catalysed by 4-hydroxy-3-methylbut-2-en-1-yl diphosphate reductase: ispH (BkAM31D_05470).
8. Isopentenyl diphosphate <=> Dimethylallyl diphosphate (R01123, EC 5.3.3.2). Catalysed by isopentenyl-diphosphate Delta-isomerase: fni (BkAM31D_10900).

Further reactions:
* Acetyl-CoA <=> Acetoacetyl-CoA. 2 Acetyl-CoA <=> CoA + Acetoacetyl-CoA (R00238, EC 2.3.1.9). Catalysed by acetyl-CoA C-acetyltransferase: mmgA (BkAM31D_24665), thlA_1 (BkAM31D_08975), thlA_3 (BkAM31D_23385), thlA_2 (BkAM31D_16410), BkAM31D_08730.
* trans-Anhydromevalonate 5-phosphate => Isopentenyl phosphate. trans-Anhydromevalonate 5-phosphate <=> Isopentenyl phosphate + CO2 (R12895, EC 4.1.1.126). Catalysed by flavin prenyltransferase: BkAM31D_10970.
* 1-Hydroxy-2-methyl-2-butenyl 4-diphosphate => Dimethylallyl diphosphate. Dimethylallyl diphosphate + 2 Oxidized ferredoxin + H2O <=> 1-Hydroxy-2-methyl-2-butenyl 4-diphosphate + 2 Reduced ferredoxin + 2 H+ (R08210, EC 1.17.7.4). Catalysed by 4-hydroxy-3-methylbut-2-en-1-yl diphosphate reductase: ispH.
* trans,trans-Farnesyl diphosphate => di-trans,poly-cis-Undecaprenyl diphosphate. trans,trans-Farnesyl diphosphate + 8 Isopentenyl diphosphate <=> di-trans,poly-cis-Undecaprenyl diphosphate + 8 Diphosphate (R06447, EC 2.5.1.31). Catalysed by undecaprenyl diphosphate synthase: uppS (BkAM31D_14620).
* trans,trans-Farnesyl diphosphate => all-trans-Heptaprenyl diphosphate. trans,trans-Farnesyl diphosphate + 4 Isopentenyl diphosphate <=> all-trans-Heptaprenyl diphosphate + 4 Diphosphate (R09247, EC 2.5.1.30). Catalysed by heptaprenyl diphosphate synthase component 1: hepS (BkAM31D_10955); heptaprenyl diphosphate synthase component 2: hepT (BkAM31D_10980).

Modules complete in this genome:
* C10-C20 isoprenoid biosynthesis, bacteria (M00364)
